One subsystem of EMBL GEMs Enterovibrio norvegicus DSM 15893, a genome-scale metabolic model of Enterovibrio norvegicus DSM 15893: 15 reactions and 16 genes.
The model file names no subsystems; reactions are grouped by the subsystem or pathway that their identifiers have in BiGG, VMH, KEGG or MetaCyc, so a group may be only a fragment of its pathway.

reaction | equation | compartment | EC | gene rule | PMID
Allantoate amidinohydrolase  reversible | Allantoate + H2O <-> (-)-Ureidoglycolate + Urea | cytosol | 3.5.3.4 | alc | -
Phosphoribosylpyrophosphate synthetase | ATP + Alpha-D-Ribose 5-phosphate <-> AMP + H+ + 5-Phospho-alpha-D-ribose 1-diphosphate | cytosol | 2.7.6.1 | BM082_RS16245 | -
ATP phosphoribosyltransferase | ATP + 5-Phospho-alpha-D-ribose 1-diphosphate -> Diphosphate + 1-(5-Phosphoribosyl)-ATP | cytosol | 2.4.2.17 | hisG | -
Phosphoribosyl-ATP pyrophosphatase | H2O + 1-(5-Phosphoribosyl)-ATP -> H+ + Diphosphate + 1-(5-Phosphoribosyl)-AMP | cytosol | 3.6.1.31 | hisIE | -
Phosphoribosyl-AMP cyclohydrolase | H2O + 1-(5-Phosphoribosyl)-AMP -> 1-(5-Phosphoribosyl)-5-[(5-phosphoribosylamino)methylideneamino]imidazole-4-carboxamide | cytosol | 3.5.4.19 | hisIE | -
1-(5-phosphoribosyl)-5-[(5-phosphoribosylamino)methylideneamino)imidazole-4-carboxamide isomerase | 1-(5-Phosphoribosyl)-5-[(5-phosphoribosylamino)methylideneamino]imidazole-4-carboxamide <-> 5-[(5-phospho-1-deoxyribulos-1-ylamino)methylideneamino]-1-(5-phosphoribosyl)imidazole-4-carboxamide | cytosol | 5.3.1.16 | hisA or WP_017014473.1 | -
Imidazole-glycerol-3-phosphate synthase | L-Glutamine + 5-[(5-phospho-1-deoxyribulos-1-ylamino)methylideneamino]-1-(5-phosphoribosyl)imidazole-4-carboxamide -> 5-Amino-1-(5-Phospho-D-ribosyl)imidazole-4-carboxamide + D-erythro-1-(Imidazol-4-yl)glycerol 3-phosphate + L-Glutamate + H+ | cytosol | 4.1.3.- | hisH and hisF | -
Imidazoleglycerol-phosphate dehydratase | D-erythro-1-(Imidazol-4-yl)glycerol 3-phosphate -> H2O + 3-(Imidazol-4-yl)-2-oxopropyl phosphate | cytosol | 4.2.1.19 | hisB | -
Histidinol-phosphate transaminase | L-Glutamate + 3-(Imidazol-4-yl)-2-oxopropyl phosphate -> 2-Oxoglutarate + L-Histidinol phosphate | cytosol | 2.6.1.9 | WP_074927166.1 | -
Histidinol-phosphatase | H2O + L-Histidinol phosphate -> L-Histidinol + Phosphate | cytosol | 3.1.3.15 | hisB | -
Histidinol dehydrogenase | H2O + L-Histidinol + 2 NAD+ -> 3 H+ + L-Histidine + 2 NADH | cytosol | 1.1.1.23 | hisD or hisD or hisD | -
Histidase r | L-Histidine -> Ammonium + Urocanate | cytosol | 4.3.1.3 | hutH or BM082_RS18715 | -
Urocanase | H2O + Urocanate -> 4-Imidazolone-5-propanoate | cytosol | 4.2.1.49 | hutU | -
Imidazolonepropionase | H2O + 4-Imidazolone-5-propanoate -> H+ + N-Formimidoyl-L-glutamate | cytosol | 3.5.2.7 | hutI | -
Formimidoylglutamase | H+ + H2O + N-Formimidoyl-L-glutamate -> L-Glutamate + Formamide | cytosol | 3.5.3.8 | hutG | -

Subsystem: Histidine metabolism